Pathway: Selenocompound metabolism - Clostridium intestinale
KEGG pathway cint00450
Organism: Clostridium intestinale (Prokaryotes > Bacteria > Clostridia > Clostridium)
Genes are placed on KEGG's reference pathway by orthology. The organism may not use every step.
Only part of this genome's gene assignments is listed here.
Class: Metabolism > Metabolism of other amino acids

[Reactions]
* L-Selenocysteine => L-Alanine + Hydrogen selenide. L-Selenocysteine + Reduced acceptor <=> Hydrogen selenide + L-Alanine + Acceptor (R03599, EC 4.4.1.16). Catalysed by cysteine desulfurase / selenocysteine lyase: sufS (HZF06_15240).
* Selenate => Adenylyl selenate. ATP + Selenate <=> Diphosphate + Adenylyl selenate (R04929, EC 2.7.7.4). Catalysed by bifunctional enzyme CysN/CysC: HZF06_00570; sulfate adenylyltransferase subunit 2: HZF06_00565.
* L-Selenocysteine => L-Selenocystathionine. O-Phosphorylhomoserine + L-Selenocysteine <=> L-Selenocystathionine + Orthophosphate (R04944, EC 2.5.1.48). Catalysed by cystathionine gamma-synthase: HZF06_23685.
* L-Selenocystathionine => Selenohomocysteine. L-Selenocystathionine + H2O <=> Selenohomocysteine + Ammonia + Pyruvate (R04941, EC 4.4.1.13). Catalysed by cysteine-S-conjugate beta-lyase: HZF06_23680; cysteine-S-conjugate beta-lyase: HZF06_06170.
* Selenohomocysteine => L-Selenomethionine. Selenohomocysteine + 5-Methyltetrahydropteroyltri-L-glutamate <=> L-Selenomethionine + Tetrahydropteroyltri-L-glutamate (R09365, EC 2.1.1.13). Catalysed by 5-methyltetrahydrofolate--homocysteine methyltransferase: metH (HZF06_15545).
* L-Selenocysteine => L-Selenocystathionine. O-Succinyl-L-homoserine + L-Selenocysteine <=> L-Selenocystathionine + Succinate (R04946, EC 2.5.1.48). Catalysed by cystathionine gamma-synthase: HZF06_23685.
